Organism: Homo sapiens
Evidence: text mining, prediction, high-throughput screens or automatic expansion of pathway diagrams; not curated as such by hand

Text-mined or predicted regulation:
- Transcription factors without a cited paper, each regulates transcription of [this gene product]: E2F1, EGR1, FOXA1, GATA3, TFAP2C [PAZAR, DoRothEA confidence D]; TCF7, TFDP1 [ReMap, DoRothEA confidence D]

Target: ZYG11A
Identifier: Q6WRX3
Protein name: Protein zyg-11 homolog A